# CD99
Organism: Equus caballus

Receptors in cell-cell communication lists:
PILRA: listed by ConnectomeDB2025; inferred from the human pair; PMID 18234675